L-proline biosynthesis in Reticulomyxa filosa

Class: Amino-acid biosynthesis. Proteins placed by automatic annotation (unreviewed entries).

Sub-pathway: L-glutamate 5-semialdehyde from L-glutamate
Step 2 of 2: glutamate-5-semialdehyde dehydrogenase (EC 1.2.1.41). Genes: RFI_14634 (X6N933)
  L-glutamate 5-semialdehyde + phosphate + NADP(+) = L-glutamyl 5-phosphate + NADPH + H(+) [RHEA:19541]

Sub-pathway: L-glutamate 5-semialdehyde from L-ornithine
Step 1 of 1: ornithine aminotransferase (EC 2.6.1.13). Genes: RFI_35289 (X6LJK5)
  a 2-oxocarboxylate + L-ornithine = L-glutamate 5-semialdehyde + an L-alpha-amino acid [RHEA:13877]
  L-ornithine + 2-oxoglutarate = L-glutamate 5-semialdehyde + L-glutamate [RHEA:25160]
